Pathway: Cyanoamino acid metabolism - Bombilactobacillus thymidiniphilus
KEGG pathway bog00460
Organism: Bombilactobacillus thymidiniphilus (Prokaryotes > Bacteria > Bacilli > Bombilactobacillus)
Projected from a reference pathway through KEGG orthologs, so not all of it need apply to this organism.
Class: Metabolism > Metabolism of other amino acids

Reactions
* L-Aspartate => L-Asparagine. ATP + L-Aspartate + Ammonia <=> AMP + Diphosphate + L-Asparagine (R00483, EC 6.3.1.1). Catalysed by aspartate--ammonia ligase: asnA (MOO47_04610).
* L-Asparagine => L-Aspartate. L-Asparagine + H2O <=> L-Aspartate + Ammonia (R00485, EC 3.5.1.1). Catalysed by L-asparaginase: MOO47_01660.
* Glycine <=> L-Serine. 5,10-Methylenetetrahydrofolate + Glycine + H2O <=> Tetrahydrofolate + L-Serine (R00945, EC 2.1.2.1). Catalysed by glycine hydroxymethyltransferase: MOO47_01255.
